Organism: Mus musculus (translated from human by orthology)
Evidence: text mining, prediction, high-throughput screens or automatic expansion of pathway diagrams; not curated as such by hand

Text-mined or predicted regulation:
1. Egf (Pro-epidermal growth factor) acts on [this gene product] [BEL-Large-Corpus; PMID 17081983]
2. Transcription factors without a cited paper, each regulates transcription of [this gene product]: Bach2, Foxp1, Hoxa9, Lyl1, Mef2c [ReMap, DoRothEA confidence D]; Cebpa, E2f4, Egr1, Fos, Foxa1, Gata3, Tal1, Tfap2c [PAZAR, DoRothEA confidence D]; Ets1 [ARACNe-GTEx, PAZAR, DoRothEA confidence D]
3. Phosphorylation at Ser184 by [this gene product] [Sparser; PMID 33281625]
4. Phosphorylation at Ser266 by Egf [BEL-Large-Corpus; PMID 17081983]
5. Phosphorylation at Thr267 by Egf [BEL-Large-Corpus; PMID 17081983]
6. Phosphorylation at Ser268 by Egf [BEL-Large-Corpus; PMID 17081983]

Target: Ube2j1
Identifier: Q9JJZ4
Protein name: Ubiquitin-conjugating enzyme E2 J1